Fructose and mannose metabolism in Paraburkholderia fungorum
Subsystem of Paraburkholderia_fungorum_MAG_04_testmultiplegenomes (TheMEMOLab/SalmonMicrobialGenomeAtlas_SMGA), a genome-scale metabolic model of Paraburkholderia fungorum. It holds 9 reactions and 11 genes.
The model file names no subsystems; reactions are grouped by the subsystem or pathway that their identifiers have in BiGG, VMH, KEGG or MetaCyc, so a group may be only a fragment of its pathway.

1. D Glucitol NAD plus 2 oxidoreductase (R_rxn00634), EC 1.1.1.124, 1.1.1.138, 1.1.1.14
   NAD+ + D-Sorbitol <=> H+ + NADH + D-Fructose  (cytosol)
   Genes: Paraburkholderia_fungorum_MAG_04__testmultiplegenomes.RAST.CDS.8672

2. D mannose aldose ketose isomerase (R_rxn00636), EC 5.3.1.7
   D-Mannose <=> D-Fructose  (cytosol)
   Genes: Paraburkholderia_fungorum_MAG_04__testmultiplegenomes.RAST.CDS.5146

3. D mannose 6 phosphate 1 6 phosphomutase (R_rxn01329), EC 5.4.2.8
   D-Mannose 6-phosphate <=> D-Mannose 1-phosphate  (cytosol)
   Genes: Paraburkholderia_fungorum_MAG_04__testmultiplegenomes.RAST.CDS.487

4. GDP mannose mannophosphohydrolase (R_rxn00639), EC 3.6.1.-, 3.6.1.21
   H2O + GDP-D-mannose <=> 2 H+ + GMP + D-Mannose 1-phosphate  (cytosol)
   Genes: Paraburkholderia_fungorum_MAG_04__testmultiplegenomes.RAST.CDS.3443

5. GDP D mannose 1 phosphate guanylyltransferase (R_rxn00640), EC 2.7.7.22
   GDP + D-Mannose 1-phosphate => Phosphate + GDP-D-mannose  (cytosol)
   Genes: Paraburkholderia_fungorum_MAG_04__testmultiplegenomes.RAST.CDS.5231 or Paraburkholderia_fungorum_MAG_04__testmultiplegenomes.RAST.CDS.7233 or Paraburkholderia_fungorum_MAG_04__testmultiplegenomes.RAST.CDS.2582

6. GDP mannose 4 6 hydro lyase GDP 4 dehydro 6 deoxy D mannose forming (R_rxn00642), EC 4.2.1.47
   GDP-D-mannose => H2O + GDP-4-dehydro-6-deoxy-D-mannose  (cytosol)
   Genes: Paraburkholderia_fungorum_MAG_04__testmultiplegenomes.RAST.CDS.7237 or Paraburkholderia_fungorum_MAG_04__testmultiplegenomes.RAST.CDS.2569

7. GDP L fucose NADP plus 4 oxidoreductase 3 5 epimerizing (R_rxn03962), EC 1.1.1.271
   NADP+ + GDP-L-fucose <=> H+ + NADPH + GDP-4-dehydro-6-deoxy-D-mannose  (cytosol)
   Genes: Paraburkholderia_fungorum_MAG_04__testmultiplegenomes.RAST.CDS.7238

8. GTP alpha D mannose 1 phosphate guanylyltransferase (R_rxn00641), EC 2.7.7.13
   GTP + D-Mannose 1-phosphate => Diphosphate + GDP-D-mannose  (cytosol)
   Genes: Paraburkholderia_fungorum_MAG_04__testmultiplegenomes.RAST.CDS.2582 or Paraburkholderia_fungorum_MAG_04__testmultiplegenomes.RAST.CDS.7233 or Paraburkholderia_fungorum_MAG_04__testmultiplegenomes.RAST.CDS.5231

9. D Fructose 1 phosphate D glyceraldehyde 3 phosphate lyase (R_rxn01870), EC 4.1.2.13
   D-Fructose 1-phosphate <=> Dihydroxyacetone phosphate + D-Glyceraldehyde  (cytosol)
   Genes: Paraburkholderia_fungorum_MAG_04__testmultiplegenomes.RAST.CDS.5880

Genes: Paraburkholderia_fungorum_MAG_04__testmultiplegenomes.RAST.CDS.8672, Paraburkholderia_fungorum_MAG_04__testmultiplegenomes.RAST.CDS.5146, Paraburkholderia_fungorum_MAG_04__testmultiplegenomes.RAST.CDS.3443, Paraburkholderia_fungorum_MAG_04__testmultiplegenomes.RAST.CDS.5231, Paraburkholderia_fungorum_MAG_04__testmultiplegenomes.RAST.CDS.7233, Paraburkholderia_fungorum_MAG_04__testmultiplegenomes.RAST.CDS.2582, Paraburkholderia_fungorum_MAG_04__testmultiplegenomes.RAST.CDS.7237, Paraburkholderia_fungorum_MAG_04__testmultiplegenomes.RAST.CDS.2569, Paraburkholderia_fungorum_MAG_04__testmultiplegenomes.RAST.CDS.487, Paraburkholderia_fungorum_MAG_04__testmultiplegenomes.RAST.CDS.5880, Paraburkholderia_fungorum_MAG_04__testmultiplegenomes.RAST.CDS.7238